A KEGG organism pathway
Organism: Blastomonas sp. RAC04 (Prokaryotes > Bacteria > Alphaproteobacteria > Blastomonas)
Genes are placed on KEGG's reference pathway by orthology. The organism may not use every step.

## Genes
nth (BSY18_3264): endonuclease III [K10773; EC 3.2.2.-, 4.2.99.18]
ung (BSY18_3411): uracil-DNA glycosylase [K03648; EC 3.2.2.27]
mutY (BSY18_3583): A/G-specific adenine glycosylase [K03575; EC 3.2.2.31]
mutM (BSY18_3273): DNA-formamidopyrimidine glycosylase [K10563; EC 3.2.2.23, 4.2.99.18]
BSY18_1558: hhH-GPD superbase excision DNA repair family protein [K01247; EC 3.2.2.21]
BSY18_1533: uracil DNA glycosylase superfamily protein [K21929; EC 3.2.2.27]
BSY18_1620: putative DNA metabolism protein [K21929; EC 3.2.2.27]
BSY18_971: uracil DNA glycosylase superfamily protein [K21929; EC 3.2.2.27]
xth (BSY18_2676): exodeoxyribonuclease III [K01142; EC 3.1.11.2]
BSY18_3173: exodeoxyribonuclease III family protein [K01142; EC 3.1.11.2]
polA (BSY18_1140): DNA polymerase I [K02335; EC 2.7.7.7]
recJ (BSY18_1276): single-stranded-DNA-specific exonuclease RecJ [K07462; EC 3.1.-.-]
ligA (BSY18_2056): DNA ligase, NAD-dependent [K01972; EC 6.5.1.2]

Name of this pathway: Base excision repair - Blastomonas sp. RAC04
KEGG pathway blas03410
Class: Genetic Information Processing > Replication and repair
